Menaquinone biosynthesis in Marilutibacter spongiae

Class: Quinol/quinone metabolism. Proteins placed by automatic annotation (unreviewed entries).

Sub-pathway: menaquinol from 1,4-dihydroxy-2-naphthoate
Step 2 of 2: demethylmenaquinone methyltransferase (EC 2.1.1.163); 2-methoxy-6-polyprenyl-1,4-benzoquinol methylase (EC 2.1.1.201). Genes: ubiE (H4F98_09820, A0A7W3Y6F3)
  a 2-demethylmenaquinol + S-adenosyl-L-methionine = a menaquinol + S-adenosyl-L-homocysteine + H(+) [RHEA:42640]
  a 2-methoxy-6-(all-trans-polyprenyl)benzene-1,4-diol + S-adenosyl-L-methionine = a 5-methoxy-2-methyl-3-(all-trans-polyprenyl)benzene-1,4-diol + S-adenosyl-L-homocysteine + H(+) [RHEA:28286]
